A KEGG organism pathway
Organism: Clavibacter seminis (Prokaryotes > Bacteria > Actinomycetota > Clavibacter)
Derived from the reference map by orthology, which does not show that the pathway is active here.
Only part of this genome's gene assignments is listed here.

[Reactions]
  (2S,4S)-4-Hydroxy-2,3,4,5-tetrahydrodipicolinate => 2,3,4,5-Tetrahydrodipicolinate. 2,3,4,5-Tetrahydrodipicolinate + NAD+ + H2O <=> (2S,4S)-4-Hydroxy-2,3,4,5-tetrahydrodipicolinate + NADH + H+ (R04198, EC 1.17.1.8). Catalysed by 4-hydroxy-tetrahydrodipicolinate reductase: dapB (KYT88_10595).
  (2S,4S)-4-Hydroxy-2,3,4,5-tetrahydrodipicolinate => 2,3,4,5-Tetrahydrodipicolinate. 2,3,4,5-Tetrahydrodipicolinate + NADP+ + H2O <=> (2S,4S)-4-Hydroxy-2,3,4,5-tetrahydrodipicolinate + NADPH + H+ (R04199, EC 1.17.1.8). Catalysed by 4-hydroxy-tetrahydrodipicolinate reductase: dapB.

Name of this pathway: Monobactam biosynthesis - Clavibacter seminis
KEGG pathway csei00261
Class: Metabolism > Biosynthesis of other secondary metabolites
